# Methane metabolism - Legionella cardiaca
KEGG pathway lcad00680
Organism: Legionella cardiaca (Prokaryotes > Bacteria > other Gammaproteobacteria > Legionella)
Genes are placed on KEGG's reference pathway by orthology. The organism may not use every step.
Only part of this genome's gene assignments is listed here.
Class: Metabolism > Energy metabolism

Coenzyme M biosynthesis (module M00358, partly present)
1) Phosphoenolpyruvate => (2R)-O-Phospho-3-sulfolactate. (2R)-O-Phospho-3-sulfolactate <=> Sulfite + Phosphoenolpyruvate (R07476, EC 4.4.1.19). Catalysed by phosphosulfolactate synthase: PXX05_05645.
2) (2R)-O-Phospho-3-sulfolactate => (2R)-3-Sulfolactate. (2R)-O-Phospho-3-sulfolactate + H2O <=> (2R)-3-Sulfolactate + Orthophosphate (R05789, EC 3.1.3.71). Catalysed by 2-phosphosulfolactate phosphatase: PXX05_05650.
3) (2R)-3-Sulfolactate => 3-Sulfopyruvate. (2R)-3-Sulfolactate + NAD+ <=> 3-Sulfopyruvate + NADH + H+ (R07136, EC 1.1.1.37). Catalysed by malate dehydrogenase: PXX05_01070.
4) 3-Sulfopyruvate => Sulfoacetaldehyde. Reaction R05774.
5) Sulfoacetaldehyde => Coenzyme M. Reaction R09153.

Further reactions
- Glycine => L-Serine. 5,10-Methylenetetrahydrofolate + Glycine + H2O <=> Tetrahydrofolate + L-Serine (R00945, EC 2.1.2.1). Catalysed by glycine hydroxymethyltransferase: PXX05_02545.
- Hydroxypyruvate => D-Glycerate. D-Glycerate + NAD+ <=> Hydroxypyruvate + NADH + H+ (R01388, EC 1.1.1.29). Catalysed by glycerate dehydrogenase: PXX05_01515.
- 2-Phospho-D-glycerate <=> Phosphoenolpyruvate. 2-Phospho-D-glycerate <=> Phosphoenolpyruvate + H2O (R00658, EC 4.2.1.11). Catalysed by enolase 1/2/3: eno (PXX05_10910).
- Oxaloacetate => (S)-Malate. (S)-Malate + NAD+ <=> Oxaloacetate + NADH + H+ (R00342, EC 1.1.1.37). Catalysed by malate dehydrogenase: PXX05_01070.
- Acetate <=> Acetyl phosphate. ATP + Acetate <=> ADP + Acetyl phosphate (R00315, EC 2.7.2.1). Catalysed by acetate kinase: PXX05_00840, PXX05_06135, PXX05_10745.
- Acetyl phosphate <=> Acetyl-CoA. Acetyl-CoA + Orthophosphate <=> CoA + Acetyl phosphate (R00230, EC 2.3.1.8). Catalysed by phosphate acetyltransferase: PXX05_00850, PXX05_10750; phosphate acetyltransferase: pta (PXX05_06130).
- Acetate <=> Acetyl-CoA. ATP + Acetate + CoA <=> AMP + Diphosphate + Acetyl-CoA (R00235, EC 6.2.1.1). Catalysed by acetyl-CoA synthetase: acs (PXX05_12575).
- Glycerone phosphate <=> D-Fructose 1,6-bisphosphate. D-Fructose 1,6-bisphosphate <=> Glycerone phosphate + D-Glyceraldehyde 3-phosphate (R01068, EC 4.1.2.13). Catalysed by fructose-bisphosphate aldolase, class I: PXX05_01180.
- D-Fructose 6-phosphate => D-Fructose 1,6-bisphosphate. ATP + D-Fructose 6-phosphate <=> ADP + D-Fructose 1,6-bisphosphate (R00756, EC 2.7.1.11). Catalysed by ATP-dependent phosphofructokinase / diphosphate-dependent phosphofructokinase: PXX05_09255.
- 3-Phosphonooxypyruvate => O-Phospho-L-serine. O-Phospho-L-serine + 2-Oxoglutarate <=> 3-Phosphonooxypyruvate + L-Glutamate (R04173, EC 2.6.1.52). Catalysed by phosphoserine aminotransferase: serC (PXX05_04835).
- L-Serine => 5,10-Methylenetetrahydromethanopterin. L-Serine + 5,6,7,8-Tetrahydromethanopterin <=> 5,10-Methylenetetrahydromethanopterin + Glycine + H2O (R09099, EC 2.1.2.1). Catalysed by glycine hydroxymethyltransferase: PXX05_02545.
- 2-Phospho-D-glycerate <=> 3-Phospho-D-glycerate (R01518, EC 5.4.2.12). Catalysed by 2,3-bisphosphoglycerate-independent phosphoglycerate mutase: gpmI (PXX05_01290).
- Pyruvate => Phosphoenolpyruvate. ATP + Pyruvate + H2O <=> AMP + Phosphoenolpyruvate + Orthophosphate (R00199, EC 2.7.9.2). Catalysed by pyruvate, water dikinase: ppsA (PXX05_07855).
- Coenzyme F420 => Coenzyme F420-3. ATP + Coenzyme F420 + L-Glutamate <=> ADP + Coenzyme F420-3 + Orthophosphate (R09401, EC 6.3.2.32). Catalysed by gamma-F420-2:alpha-L-glutamate ligase: PXX05_12255.
